Organism: Pterulicium gracile. Proteins placed by automatic annotation (unreviewed entries).

Sub-pathway: dimethylallyl diphosphate from isopentenyl diphosphate
Step 1 of 1: isopentenyl-diphosphate Delta-isomerase (EC 5.3.3.2). Genes: BDV98DRAFT_521419 (A0A5C3R5B4)
  isopentenyl diphosphate = dimethylallyl diphosphate [RHEA:23284]

Pathway: dimethylallyl diphosphate biosynthesis (isoprenoid biosynthesis) in Pterulicium gracile.
